Organism: Cysteiniphilum QT6929, genome GCF_030035755.1 (Gammaproteobacteria); 6 of 8 orthologous groups of one pathway present.

- UbiE, Ubiquinone/menaquinone biosynthesis C-methylase UbiE/MenG (COG2226): NYP54_RS01595 (WP_283156874.1, 287 aa), NYP54_RS04445 (WP_117003460.1, 243 aa), NYP54_RS07495 (WP_283155987.1, 261 aa), NYP54_RS07770 (WP_283156036.1, 252 aa), NYP54_RS10535 (WP_283156467.1, 199 aa)
- BioF, 7-keto-8-aminopelargonate synthetase (COG0156; EC 2.3.1.47): NYP54_RS00780 (WP_283156736.1, 384 aa), NYP54_RS03405 (WP_283157172.1, 397 aa)
  6-carboxyhexanoyl-[ACP] + L-alanine + H(+) = (8S)-8-amino-7-oxononanoate + holo-[ACP] + CO2
- BioA, Adenosylmethionine-8-amino-7-oxononanoate aminotransferase (COG0161; EC 2.6.1.62): NYP54_RS00770 (WP_283156735.1, 424 aa)
  (8S)-8-amino-7-oxononanoate + S-adenosyl-L-methionine = S-adenosyl-4-methylsulfanyl-2-oxobutanoate + (7R,8S)-7,8-diammoniononanoate
- BioD, Dethiobiotin synthetase (COG0132; EC 6.3.3.3): NYP54_RS00795 (WP_283156739.1, 220 aa)
  (7R,8S)-7,8-diammoniononanoate + CO2 + ATP = (4R,5S)-dethiobiotin + ADP + phosphate + 3 H(+)
- BioB, Biotin synthase (COG0502; EC 2.8.1.6): NYP54_RS00775 (WP_283157497.1, 322 aa)
  (4R,5S)-dethiobiotin + (sulfur carrier)-SH + 2 reduced [2Fe-2S]-[ferredoxin] + 2 S-adenosyl-L-methionine = (sulfur carrier)-H + biotin + 2 5'-deoxyadenosine + 2 L-methionine + 2 oxidized [2Fe-2S]-[ferredoxin]
- BirA2, Biotin-protein ligase (COG0340; EC 6.3.4.15): NYP54_RS02845 (WP_283157080.1, 321 aa)
  biotin + L-lysyl-[protein] + ATP = N(6)-biotinyl-L-lysyl-[protein] + AMP + diphosphate + H(+)
Not found in this genome: CypX (COG2124), BioW (COG1424)

Pathway or system: Biotin biosynthesis.
